Protoporphyrin-IX biosynthesis in Candidatus Jidaibacter acanthamoebae

Class: Porphyrin-containing compound metabolism. Proteins placed by automatic annotation (unreviewed entries).

Sub-pathway: 5-aminolevulinate from glycine
Step 1 of 1: 5-aminolevulinate synthase (EC 2.3.1.37). Genes: hemA_2 (NF27_EY02140, A0A0C1QM33)
  succinyl-CoA + glycine + H(+) = 5-aminolevulinate + CO2 + CoA [RHEA:12921]

Sub-pathway: coproporphyrinogen-III from 5-aminolevulinate
Step 2 of 4: hydroxymethylbilane synthase (EC 2.5.1.61). Genes: hemC_2 (NF27_DT01090, A0A0C1QZA0)
  4 porphobilinogen + H2O = hydroxymethylbilane + 4 NH4(+) [RHEA:13185]
Step 4 of 4: uroporphyrinogen decarboxylase (EC 4.1.1.37). Genes: hemE_2 (NF27_BK00990, A0A0C1QQK4)
  uroporphyrinogen III + 4 H(+) = coproporphyrinogen III + 4 CO2 [RHEA:19865]

Sub-pathway: protoporphyrin-IX from protoporphyrinogen-IX
Step 1 of 1. Genes: NF27_BK01070 (A0A0C1N1B3)
  protoporphyrinogen IX + 3 A = protoporphyrin IX + 3 AH2 [RHEA:62000]
